XMP biosynthesis via de novo pathway in Luteipulveratus halotolerans

Class: Purine metabolism. Proteins placed by automatic annotation (unreviewed entries).

Sub-pathway: XMP from IMP
Step 1 of 1: IMP dehydrogenase (EC 1.1.1.205). Genes: guaB (VV01_13415, A0A0L6CPM8)
  IMP + NAD(+) + H2O = XMP + NADH + H(+) [RHEA:11708]
